Subunit: ZFX
Organism: Homo sapiens

Predicted complexes listed under this subunit:
1. ZFY, ZFX [hu.MAP2, hu.MAP3]
2. ZFY, ZFX, NSD1 [hu.MAP2, hu.MAP3]